Adipocytokine signaling pathway - Haliaeetus albicilla (white-tailed eagle)
KEGG pathway hald04920
Organism: Haliaeetus albicilla (white-tailed eagle) (Eukaryotes > Animals > Birds > Accipitriformes)
Projected from a reference pathway through KEGG orthologs, so not all of it need apply to this organism.
Class: Organismal Systems > Endocrine system

Increased adipocyte volume and number are positively correlated with leptin production, and negatively correlated with production of adiponectin. Leptin is an important regulator of energy intake and metabolic rate primarily by acting at hypothalamic nuclei. Leptin exerts its anorectic effects by modulating the levels of neuropeptides such as NPY, AGRP, and alpha-MSH. This leptin action is through the JAK kinase, STAT3 phosphorylation, and nuclear transcriptional effect. Adiponectin lowers plasma glucose and FFAs. These effects are partly accounted for by adiponectin-induced AMPK activation, which in turn stimulates skeletal muscle fatty acid oxidation and glucose uptake. Furthermore, activation of AMPK by adiponectin suppresses endogenous glucose production, concomitantly with inhibition of PEPCK and G6Pase expression. The proinflammatory cytokine TNFalpha has been implicated as a link between obesity and insulin resistance. TNFalpha interferes with early steps of insulin signaling. Several data have shown that TNFalpha inhibits IRS1 tyrosine phosphorylation by promoting its serine phosphorylation. Among the serine/threonine kinases activated by TNFalpha, JNK, mTOR and IKK have been shown to be involved in this phosphorylation.

Interactions and regulation (reference wiring, genes placed by orthology):
* TNFRSF1A activates TRADD.
* TRADD activates TRAF2.
* TRAF2 indirectly activates MTOR, MAPK10/MAPK8/MAPK9 and CHUK/IKBKB.
* MTOR inhibits IRS4.
* CHUK/IKBKB phosphorylates NFKBIA.
* CHUK/IKBKB inhibits IRS4 by phosphorylation.
* MAPK10/MAPK8/MAPK9 inhibits IRS4 by phosphorylation.
* TNFRSF1B activates TRAF2.
* NFKB1 dissociates from NFKBIA.
* PRKCQ activates CHUK/IKBKB and MAPK10/MAPK8/MAPK9.
* PRKCQ is linked to Diacylglycerol (relation type not given).
* AKT1/AKT3/104323731 [AKT] is linked to N-Acylsphingosine (relation type not given).
* CD36 is linked to Fatty acid (relation type not given).
* LEPR indirectly activates PPARA and STK11.
* PPARA induces expression of CPT1A.
* PPARA is linked to Long-chain fatty acid (relation type not given).
* CPT1A is linked to ACSL6 group (ACSL6, ACSL1, ACSL5, ACSL4, ACSL3, ACSBG1, ACSBG2) via Acyl-CoA.
* ACSL6 group is linked to Fatty acid (relation type not given).
* STK11 activates PRKAA1 group (PRKAA1, PRKAA2, PRKAB1, PRKAB2) by phosphorylation.
* PRKAA1 group indirectly activates SLC2A1.
* PRKAA1 group indirectly inhibits PCK1 and G6PC2.
* PRKAA1 group inhibits ACACB by phosphorylation.
* ACACB is linked to CPT1A via Malonyl-CoA.
* STAT3 induces expression of CPT1A.
* STAT3 represses expression of PPARGC1A and AGRP.
* ADIPOQ activates ADIPOR1/ADIPOR2.
* ADIPOR1/ADIPOR2 indirectly activates PPARA.
* ADIPOR1/ADIPOR2 binds APPL1.
* Calcium cation activates CAMKK2.
* CAMKK2 activates PRKAA1 group by phosphorylation.
* RXRA/RXRG is linked to 9-cis-Retinoic acid (relation type not given).

Genes:
* TNFRSF1A (104319623): tumor necrosis factor receptor superfamily member 1A-like [K03158]
* TRADD (104311901): tumor necrosis factor receptor type 1-associated DEATH domain protein [K03171]
* TNFRSF1B (104310833): tumor necrosis factor receptor superfamily member 1B [K05141]
* TRAF2 (104317841): TNF receptor-associated factor 2 [K03173; EC 2.3.2.27]
* MTOR (104319177): serine/threonine-protein kinase mTOR [K07203; EC 2.7.11.1]
* MAPK10 (104324418): mitogen-activated protein kinase 10-like [K04440; EC 2.7.11.24]
* MAPK8 (104317444): mitogen-activated protein kinase 8 isoform X1 [K04440; EC 2.7.11.24]
* MAPK9 (104317803): mitogen-activated protein kinase 9 isoform X1 [K04440; EC 2.7.11.24]
* CHUK (104315548): inhibitor of nuclear factor kappa-B kinase subunit alpha isoform X1 [K04467; EC 2.7.11.10]
* IKBKB (104315998): inhibitor of nuclear factor kappa-B kinase subunit beta [K07209; EC 2.7.11.10]
* NFKBIA (104323625): NF-kappa-B inhibitor alpha [K04734]
* NFKB1 (104318563): nuclear factor NF-kappa-B p105 subunit [K02580]
* IRS4 (104320710): insulin receptor substrate 2-B-like [K07187]
* AKT1 (104310858): RAC-alpha serine/threonine-protein kinase [K04456; EC 2.7.11.1]
* AKT3 (104317107): RAC-gamma serine/threonine-protein kinase [K04456; EC 2.7.11.1]
* 104323731: LOW QUALITY PROTEIN: RAC-beta serine/threonine-protein kinase-like [K04456; EC 2.7.11.1]
* CD36 (104311199): platelet glycoprotein 4 [K06259]
* ACSL6 (104310749): long-chain-fatty-acid--CoA ligase 6 [K01897; EC 6.2.1.3]
* ACSL1 (104319419): long-chain-fatty-acid--CoA ligase 1 [K01897; EC 6.2.1.3]
* ACSL5 (104325238): long-chain-fatty-acid--CoA ligase 5 isoform X1 [K01897; EC 6.2.1.3]
* ACSL4 (104311444): long-chain-fatty-acid--CoA ligase 4 isoform X1 [K01897; EC 6.2.1.3]
* ACSL3 (104325581): long-chain-fatty-acid--CoA ligase 3 isoform X1 [K01897; EC 6.2.1.3]
* ACSBG1 (104320840): long-chain-fatty-acid--CoA ligase ACSBG1 [K15013; EC 6.2.1.3]
* ACSBG2 (104316711): long-chain-fatty-acid--CoA ligase ACSBG2 [K15013; EC 6.2.1.3]
* PRKCQ (104322499): protein kinase C theta type [K18052; EC 2.7.11.13]
* LEPR (104321315): leptin receptor [K05062]
* STAT3 (104314723): LOW QUALITY PROTEIN: signal transducer and activator of transcription 3 [K04692]
* AGRP (104310674): agouti-related protein [K05231]
* PPARGC1A (104310684): peroxisome proliferator-activated receptor gamma coactivator 1-alpha [K07202]
* PCK1 (104313114): phosphoenolpyruvate carboxykinase, cytosolic [GTP] [K01596; EC 4.1.1.32]
* G6PC2 (104311839): glucose-6-phosphatase 2 isoform X1 [K01084; EC 3.1.3.9]
* PTPN11 (104316827): tyrosine-protein phosphatase non-receptor type 11-like [K07293; EC 3.1.3.48]
* 104323762: tyrosine-protein phosphatase non-receptor type 11-like isoform X1 [K07293; EC 3.1.3.48]
* PPARA (104321776): peroxisome proliferator-activated receptor alpha isoform X1 [K07294]
* RXRA (104321273): retinoic acid receptor RXR-alpha [K08524]
* RXRG (104318707): retinoic acid receptor RXR-gamma [K08526]
* ADIPOQ (104310453): adiponectin [K07296]
* ADIPOR1 (104319410): adiponectin receptor protein 1 [K07297]
* ADIPOR2 (104320494): adiponectin receptor protein 2 [K07297]
* APPL1 (104313631): DCC-interacting protein 13-alpha [K08733]
* STK11 (104315710): serine/threonine-protein kinase STK11 [K07298; EC 2.7.11.1]
* CAMKK2 (104310721): calcium/calmodulin-dependent protein kinase kinase 2 [K07359; EC 2.7.11.17]
* PRKAA1 (104325064): 5'-AMP-activated protein kinase catalytic subunit alpha-1 [K07198; EC 2.7.11.31]
* PRKAA2 (104316671): 5'-AMP-activated protein kinase catalytic subunit alpha-2 [K07198; EC 2.7.11.31]
* PRKAB1 (104312033): 5'-AMP-activated protein kinase subunit beta-1 isoform X1 [K07199]
* PRKAB2 (104311447): 5'-AMP-activated protein kinase subunit beta-2 isoform X1 [K07199]
* ACACB (104313361): LOW QUALITY PROTEIN: acetyl-CoA carboxylase 2-like [K01946; EC 6.4.1.2, 6.3.4.14, 2.1.3.15]
* CPT1A (104311793): carnitine O-palmitoyltransferase 1, liver isoform-like isoform X1 [K08765; EC 2.3.1.21]
* SLC2A1 (104313916): solute carrier family 2, facilitated glucose transporter member 1 [K07299]
